AGORA2 Helicobacter rodentium ATCC 700285: CoA synthesis
Organism: Helicobacter rodentium ATCC 700285
10 reactions and 8 genes.
Reactions are grouped by the subsystem they have in other AGORA2 strains.

1. acyl-carrier protein synthase, EC 2.7.8.7
   apoprotein + CoA → acyl carrier protein + H+ + adenosine 3,5-bismonophosphate(4-)  (cytoplasm)
   Genes: acpS

2. 3-methyl-2-oxobutanoate hydroxymethyltransferase, EC 2.1.2.11
   3-methyl-2-oxobutanoate + H2O + 5,10-Methylenetetrahydrofolate → 2-Dehydropantoate + 5,6,7,8-Tetrahydrofolate  (cytoplasm)
   Genes: panB

3. 2 dehydropantoate 2 reductase, EC 1.1.1.169
   2-Dehydropantoate + H+ + NADPH ⇌ NADP+ + (R)-Pantoate  (cytoplasm)
   Genes: ilvC

4. pantothenate synthase, EC 6.3.2.1
   beta-alanine + ATP + (R)-Pantoate → AMP + H+ + (R)-Pantothenate + Diphosphate  (cytoplasm)
   Genes: panC

5. Pantothenate Kinase, EC 2.7.1.33
   ATP + (R)-Pantothenate → D-4-Phosphopantothenate + ADP + H+  (cytoplasm)
   Genes: BS85_RS0102265

6. Phosphopantothenate-Cysteine Ligase, EC 6.3.2.-, 6.3.2.5
   D-4-Phosphopantothenate + ATP + L-cysteine → N-((R)-4-Phosphopantothenoyl)-L-cysteine + AMP + H+ + Diphosphate  (cytoplasm)
   Genes: coaBC

7. Phosphopantothenoylcysteine Decarboxylase, EC 4.1.1.36
   N-((R)-4-Phosphopantothenoyl)-L-cysteine + H+ → CO2 + Pantetheine 4-phosphate  (cytoplasm)
   Genes: coaBC and coaBC

8. Phosphopantetheine Adenylyltransferase (Ec 2.7.7.3)
   ATP + H+ + Pantetheine 4-phosphate → Dephospho-CoA + Diphosphate  (cytoplasm)
   Genes: coaD

9. Dephospho Coenzyme A Kinase, EC 2.7.1.24
   ATP + Dephospho-CoA → ADP + CoA + H+  (cytoplasm)
   Genes: coaE

10. (R)-4-Phosphopantothenate:L-Cysteine Ligase Ec:6.3.2.5
   D-4-Phosphopantothenate + CTP + L-cysteine → N-((R)-4-Phosphopantothenoyl)-L-cysteine + CMP + H+ + Diphosphate  (cytoplasm)
   Genes: coaBC

Genes: acpS, coaE, ilvC, panB, panC, BS85_RS0102265, coaBC, coaD